1-deoxy-D-xylulose 5-phosphate biosynthesis in Arenicella xantha

Class: Metabolic intermediate biosynthesis. Proteins placed by automatic annotation (unreviewed entries).

Sub-pathway: 1-deoxy-D-xylulose 5-phosphate from D-glyceraldehyde 3-phosphate and pyruvate
Step 1 of 1: 1-deoxy-D-xylulose-5-phosphate synthase (EC 2.2.1.7). Genes: dxs (DFR28_10822, A0A395JF80)
  D-glyceraldehyde 3-phosphate + pyruvate + H(+) = 1-deoxy-D-xylulose 5-phosphate + CO2 [RHEA:12605]
